Mycobactin biosynthesis in Gordonia neofelifaecis NRRL B-59395

Class: Siderophore biosynthesis. Proteins placed by automatic annotation (unreviewed entries).

Other members. Genes: SCNU_05331 (F1YGV2), SCNU_09559 (F1YJ75), SCNU_10471 (F1YJL6), SCNU_10476 (F1YJL7), SCNU_10501 (F1YJM2), SCNU_10511 (F1YJM4), SCNU_19170 (F1YPH9), SCNU_19175 (F1YPI0), SCNU_20179 (F1YQ24)
